Target: SCG3
Organism: Homo sapiens
Evidence: text mining, prediction, high-throughput screens or automatic expansion of pathway diagrams; not curated as such by hand
Identifier: Q8WXD2
Protein name: Secretogranin-3

Text-mined or predicted regulation:
1. ASCL1 (Achaete-scute homolog 1) induces transcription of SCG3 [ExTRI; PMID 23889332]
2. Transcription factors without a cited paper, each regulates transcription of SCG3: E2F1 [RegNetwork, TRED, DoRothEA confidence D]; EP300, FOXA2 [ENCODE-distal]; FOS, GATA3, STAT1 [PAZAR, DoRothEA confidence D]; FOXA1 [ENCODE-distal, PAZAR, DoRothEA confidence D]